L-Ndelta-acetylornithine biosynthesis in Chondrus crispus
Subsystem of ccrgem Chondrus 1.3, a genome-scale metabolic model of Chondrus crispus. It holds 4 reactions and 3 genes.

1. Ornithine--oxo-glutarate aminotransferase
   2-oxoglutarate + L-ornithine ⇌ L-glutamate-5-semialdehyde + L-glutamate  (cytosol)
   Genes: CHC_T00002893001_1

2. ATP:L-glutamate 5-phosphotransferase
   ATP + L-glutamate → ADP + γ-L-glutamyl 5-phosphate  (cytosol)
   Genes: CHC_T00008349001_1

3. glutamate-5-semialdehyde dehydrogenase
   γ-L-glutamyl 5-phosphate + NADPH + H+ → L-glutamate-5-semialdehyde + NADP+ + phosphate  (cytosol)
   Genes: (CHC_T00008349001) or (CHC_T00008349001_1)

4. L-glutamate 5-semialdehyde dehydratase (spontaneous)
   H+ + H2O + (S)-1-pyrroline-5-carboxylate ⇌ L-glutamate-5-semialdehyde  (cytosol)

Genes: CHC_T00002893001_1, CHC_T00008349001, CHC_T00008349001_1